MapMan bin: Cell wall organisation > pectin
Species: Phyllostachys edulis
Database: MapMan bin assignment (PLAZA 5.0)
Identifier: 21.3
Parent bin: Cell wall organisation
Child terms with annotated genes: Cell wall organisation > pectin > homogalacturonan (73); Cell wall organisation > pectin > rhamnogalacturonan I (64); Cell wall organisation > pectin > rhamnogalacturonan II (9); Cell wall organisation > pectin > xylogalacturonan (4); Cell wall organisation > pectin > modification and degradation (35)

Cell wall organisation > pectin > homogalacturonan (73):
- PH02Gene00014
- PH02Gene00571
- PH02Gene01904
- PH02Gene02210
- PH02Gene02415
- PH02Gene02661
- PH02Gene02840
- PH02Gene03440
- PH02Gene03917
- PH02Gene04088
- PH02Gene04418
- PH02Gene05143
- PH02Gene05557
- PH02Gene07777
- PH02Gene07860
- PH02Gene08021
- PH02Gene09656
- PH02Gene09992
- PH02Gene10059
- PH02Gene10558
- PH02Gene10693
- PH02Gene10819
- PH02Gene12390
- PH02Gene12628
- PH02Gene13268
- PH02Gene13782
- PH02Gene14402
- PH02Gene14715
- PH02Gene14759
- PH02Gene15130
- PH02Gene16520
- PH02Gene16604
- PH02Gene16657
- PH02Gene17959
- PH02Gene19295
- PH02Gene19444
- PH02Gene19531
- PH02Gene22102
- PH02Gene22536
- PH02Gene22537
- PH02Gene22540
- PH02Gene22541
- PH02Gene23252
- PH02Gene23255
- PH02Gene23312
- PH02Gene24255
- PH02Gene26519
- PH02Gene27375
- PH02Gene27603
- PH02Gene28739
- PH02Gene28996
- PH02Gene31553
- PH02Gene31554
- PH02Gene33740
- PH02Gene34054
- PH02Gene34188
- PH02Gene34356
- PH02Gene35489
- PH02Gene36347
- PH02Gene36348
- PH02Gene36581
- PH02Gene38922
- PH02Gene40799
- PH02Gene41648
- PH02Gene42333
- PH02Gene42760
- PH02Gene43120
- PH02Gene45177
- PH02Gene45672
- PH02Gene46671
- PH02Gene47384
- PH02Gene47654
- PH02Gene47938

Cell wall organisation > pectin > rhamnogalacturonan I (64):
PH02Gene01005 PH02Gene01250 PH02Gene03077 PH02Gene05956 PH02Gene06112 PH02Gene06474 PH02Gene06977 PH02Gene08003 PH02Gene08144 PH02Gene09759 PH02Gene09844 PH02Gene10295 PH02Gene10669 PH02Gene11143 PH02Gene12891 PH02Gene13770 PH02Gene14661 PH02Gene15550 PH02Gene15917 PH02Gene16729 PH02Gene16785 PH02Gene18103 PH02Gene19998 PH02Gene20889 PH02Gene22511
PH02Gene22822 PH02Gene23069 PH02Gene23165 PH02Gene23576 PH02Gene24193 PH02Gene25106 PH02Gene25836 PH02Gene28121 PH02Gene28123 PH02Gene28282 PH02Gene28662 PH02Gene29738 PH02Gene32564 PH02Gene32807 PH02Gene33530 PH02Gene33595 PH02Gene33746 PH02Gene35894 PH02Gene36585 PH02Gene37766 PH02Gene37970 PH02Gene38089 PH02Gene38538 PH02Gene38874 PH02Gene38972
PH02Gene39410 PH02Gene39448 PH02Gene40056 PH02Gene41619 PH02Gene41772 PH02Gene41991 PH02Gene42032 PH02Gene43161 PH02Gene43742 PH02Gene44086 PH02Gene44627 PH02Gene44939 PH02Gene45039 PH02Gene47472

Cell wall organisation > pectin > rhamnogalacturonan II (9):
- PH02Gene40412
- PH02Gene01376
- PH02Gene30972
- PH02Gene16113
- PH02Gene04272
- PH02Gene36040
- PH02Gene37732
- PH02Gene51337
- PH02Gene02107

Cell wall organisation > pectin > xylogalacturonan (4):
PH02Gene32995, PH02Gene45830, PH02Gene03170, PH02Gene31309

Cell wall organisation > pectin > modification and degradation (35):
PH02Gene01625, PH02Gene01764, PH02Gene02245, PH02Gene02441, PH02Gene08079, PH02Gene12992, PH02Gene14710, PH02Gene18277, PH02Gene19359, PH02Gene22055, PH02Gene22056, PH02Gene24922, PH02Gene25311, PH02Gene25881, PH02Gene28452, PH02Gene29276, PH02Gene29277, PH02Gene32138, PH02Gene32736, PH02Gene32792, PH02Gene34405, PH02Gene34455, PH02Gene34578, PH02Gene39135, PH02Gene39267,
PH02Gene41856, PH02Gene43221, PH02Gene44028, PH02Gene44809, PH02Gene45358, PH02Gene46017, PH02Gene46165, PH02Gene46272, PH02Gene46274, PH02Gene48086
